Organism: Rattus norvegicus (translated from human by orthology)
Evidence: text mining, prediction, high-throughput screens or automatic expansion of pathway diagrams; not curated as such by hand

Text-mined or predicted regulation:
1. Transcription factors without a cited paper, each regulates transcription of [this gene product]: A0A0G2K7Q3, A6KCI3, Hbp1, Irf2, Mbd1, Zhx2 [ReMap, DoRothEA confidence D]; A0A8I5ZMQ8, E2f4, Esr1, Ets1, Foxa1, Gata3, Hnf4a, Mitf, Tfap2c [PAZAR, DoRothEA confidence D]

Target: Phyh
Identifier: P57093
Protein name: Phytanoyl-CoA dioxygenase, peroxisomal